AGORA2 Eubacterium dolichum DSM 3991: Pentose phosphate pathway
Organism: Eubacterium dolichum DSM 3991
14 reactions and 17 genes.

- ATP + 2-deoxy-D-ribose => 2-deoxy-D-ribose 5-phosphate(2-) + ADP + H+ in the cytosol. Deoxyribokinase (EC 2.7.1.15), encoded by 428127.7.peg.638.
- 2-deoxy-D-ribose 5-phosphate(2-) <=> Acetaldehyde + Glyceraldehyde 3-phosphate in the cytosol. 2-Deoxy-D-ribose-5-phosphate acetaldehyde-lyase (EC 4.1.2.4), encoded by 428127.7.peg.2055.
- 2-Dehydro-3-deoxy-D-gluconate 6-phosphate <=> Glyceraldehyde 3-phosphate + Pyruvate in the cytosol. 2-dehydro-3-deoxy-D-gluconate-6-phosphate (EC 4.1.2.14), encoded by 428127.7.691_1.peg.
- Glyceraldehyde 3-phosphate + Sedoheptulose 7-phosphate <=> D-Erythrose 4-phosphate + D-Fructose 6-phosphate in the cytosol. Transaldolase (EC 2.2.1.2), encoded by 428127.7.609_41.peg or 428127.7.687_41.peg.
- Sedoheptulose 1,7-bisphosphate <=> Dihydroxyacetone phosphate + D-Erythrose 4-phosphate in the cytosol. Sedoheptulose 1,7-bisphosphate D-glyceraldehyde-3-phosphate-lyase (EC 4.1.2.13), encoded by 428127.7.peg.586 or 428127.7.peg.646 or 428127.7.peg.654.
- D-Erythrose 4-phosphate + D-xylulose 5-phosphate(2-) <=> D-Fructose 6-phosphate + Glyceraldehyde 3-phosphate in the cytosol. Transketolase (EC 2.2.1.1), encoded by 428127.7.260_44.peg or 428127.7.261_43.peg.
- alpha-D-Ribose 5-phosphate + D-xylulose 5-phosphate(2-) <=> Glyceraldehyde 3-phosphate + Sedoheptulose 7-phosphate in the cytosol. Transketolase (EC 2.2.1.1), encoded by 428127.7.260_44.peg or 428127.7.261_43.peg.
- ATP + Sedoheptulose 7-phosphate => ADP + H+ + Sedoheptulose 1,7-bisphosphate in the cytosol. ATPSedoheptulose 7-phosphate 1-phosphotransferase (EC 2.7.1.11), encoded by 428127.7.peg.325.
- 2-Deoxy-D-ribose 1-phosphate <=> 2-deoxy-D-ribose 5-phosphate(2-) in the cytosol. 2-Deoxy-D-Ribose 1-Phosphate 1, 5-Phosphomutase Ec:5.4.2.7, encoded by 428127.7.peg.1605.
- alpha-D-Ribose 1-phosphate <=> alpha-D-Ribose 5-phosphate in the cytosol. Phosphopentomutase (EC 5.4.2.-, 5.4.2.2, 5.4.2.7), encoded by 428127.7.peg.1605.
- ATP + alpha-D-Ribose 5-phosphate <=> AMP + H+ + 5-Phospho-alpha-D-ribose 1-diphosphate in the cytosol. Phosphoribosylpyrophosphate Synthetase (EC 2.7.6.1), encoded by 428127.7.peg.881.
- alpha-D-Ribose 5-phosphate <=> D-ribulose 5-phosphate(2-) in the cytosol. Ribose-5-Phosphate Isomerase (EC 5.3.1.6), encoded by 428127.7.888_40.peg.
- D-ribulose 5-phosphate(2-) <=> D-xylulose 5-phosphate(2-) in the cytosol. Ribulose 5-Phosphate 3-Epimerase (EC 5.1.3.1), encoded by 428127.7.peg.1271 or 428127.7.peg.604 or 428127.7.peg.661.
- ATP + D-ribose => ADP + H+ + alpha-D-Ribose 5-phosphate in the cytosol. Ribokinase (EC 2.7.1.15), encoded by 428127.7.peg.638.